Estrogen biosynthesis in Paramormyrops kingsleyae

Class: Steroid biosynthesis. Proteins placed by automatic annotation (unreviewed entries).

Member: 17beta-estradiol 17-dehydrogenase (EC 1.1.1.62). Genes: ENSPKIG00000019603.1 (A0A3B3Q527)
  17beta-estradiol + NADP(+) = estrone + NADPH + H(+) [RHEA:24616]
  17beta-estradiol + NAD(+) = estrone + NADH + H(+) [RHEA:24612]
